Organism: Leptospira wolbachii serovar Codice str. CDC. Proteins placed by automatic annotation (unreviewed entries).

Member: phosphatidylglycerol--prolipoprotein diacylglyceryl transferase (EC 2.5.1.145). Genes: lgt (LEP1GSC195_1929, R9A7L5)
  L-cysteinyl-[prolipoprotein] + a 1,2-diacyl-sn-glycero-3-phospho-(1'-sn-glycerol) = an S-1,2-diacyl-sn-glyceryl-L-cysteinyl-[prolipoprotein] + sn-glycerol 1-phosphate + H(+) [RHEA:56712]

Pathway: lipoprotein biosynthesis (diacylglyceryl transfer) (protein modification) in Leptospira wolbachii serovar Codice str. CDC.
